Organism: Mus musculus (translated from human by orthology)
Modification: phosphorylation
Evidence: text mining, prediction, high-throughput screens or automatic expansion of pathway diagrams; not curated as such by hand; the effect may be indirect

Proteins and sites reported downstream:
1. Nos3: Ser1176 [Sparser; PMID 30371203]

Upstream protein: C1qbp